Lipopolysaccharide biosynthesis - Halioxenophilus aromaticivorans
KEGG pathway haro00540
Organism: Halioxenophilus aromaticivorans (Prokaryotes > Bacteria > other Gammaproteobacteria > Halioxenophilus)
Genes are placed on KEGG's reference pathway by orthology. The organism may not use every step.
Only part of this genome's gene assignments is listed here.
Class: Metabolism > Glycan biosynthesis and metabolism

## KDO2-lipid A biosynthesis, Raetz pathway, LpxL-LpxM type (module M00060, partly present)
(1) UDP-N-acetyl-alpha-D-glucosamine => UDP-3-O-(3-hydroxytetradecanoyl)-N-acetylglucosamine. (3R)-3-Hydroxytetradecanoyl-[acyl-carrier protein] + UDP-N-acetyl-alpha-D-glucosamine <=> Acyl-carrier protein + UDP-3-O-(3-hydroxytetradecanoyl)-N-acetylglucosamine (R04567, EC 2.3.1.129). Catalysed by UDP-N-acetylglucosamine acyltransferase: lpxA (R50071_13900).
(2) UDP-3-O-(3-hydroxytetradecanoyl)-N-acetylglucosamine => UDP-3-O-(3-hydroxytetradecanoyl)-D-glucosamine. UDP-3-O-(3-hydroxytetradecanoyl)-N-acetylglucosamine + H2O <=> UDP-3-O-(3-hydroxytetradecanoyl)-D-glucosamine + Acetate (R04587, EC 3.5.1.108). Catalysed by UDP-3-O-[3-hydroxymyristoyl] N-acetylglucosamine deacetylase: lpxC (R50071_14390).
(3) UDP-3-O-(3-hydroxytetradecanoyl)-D-glucosamine => UDP-2,3-bis(3-hydroxytetradecanoyl)glucosamine. UDP-3-O-(3-hydroxytetradecanoyl)-D-glucosamine + (3R)-3-Hydroxytetradecanoyl-[acyl-carrier protein] <=> UDP-2,3-bis(3-hydroxytetradecanoyl)glucosamine + Acyl-carrier protein (R04550, EC 2.3.1.191). Catalysed by UDP-3-O-[3-hydroxymyristoyl] glucosamine N-acyltransferase: lpxD (R50071_13880).
(4) UDP-2,3-bis(3-hydroxytetradecanoyl)glucosamine => Lipid X. UDP-2,3-bis(3-hydroxytetradecanoyl)glucosamine + H2O <=> UMP + Lipid X (R04549, EC 3.6.1.54). Catalysed by UDP-2,3-diacylglucosamine hydrolase: lpxH (R50071_23250).
(5) UDP-2,3-bis(3-hydroxytetradecanoyl)glucosamine + Lipid X => Lipid A disaccharide. UDP-2,3-bis(3-hydroxytetradecanoyl)glucosamine + Lipid X <=> UDP + Lipid A disaccharide (R04606, EC 2.4.1.182). Catalysed by lipid-A-disaccharide synthase: lpxB (R50071_13910).
(6) Lipid A disaccharide => 2,3,2'3'-Tetrakis(3-hydroxytetradecanoyl)-D-glucosaminyl-1,6-beta-D-glucosamine 1,4'-bisphosphate. ATP + Lipid A disaccharide <=> ADP + 2,3,2'3'-Tetrakis(3-hydroxytetradecanoyl)-D-glucosaminyl-1,6-beta-D-glucosamine 1,4'-bisphosphate (R04657, EC 2.7.1.130). Catalysed by tetraacyldisaccharide 4'-kinase: lpxK (R50071_26560).
(7) 2,3,2'3'-Tetrakis(3-hydroxytetradecanoyl)-D-glucosaminyl-1,6-beta-D-glucosamine 1,4'-bisphosphate => 3-Deoxy-D-manno-octulosonyl-lipid IV(A). 2,3,2'3'-Tetrakis(3-hydroxytetradecanoyl)-D-glucosaminyl-1,6-beta-D-glucosamine 1,4'-bisphosphate + CMP-3-deoxy-D-manno-octulosonate <=> 3-Deoxy-D-manno-octulosonyl-lipid IV(A) + CMP (R04658, EC 2.4.99.12). Catalysed by 3-deoxy-D-manno-octulosonic-acid transferase: waaA (R50071_43050).
(8) 3-Deoxy-D-manno-octulosonyl-lipid IV(A) => KDO2-lipid IVA. 3-Deoxy-D-manno-octulosonyl-lipid IV(A) + CMP-3-deoxy-D-manno-octulosonate <=> KDO2-lipid IVA + CMP (R05074, EC 2.4.99.13). Catalysed by 3-deoxy-D-manno-octulosonic-acid transferase: waaA.
(9) KDO2-lipid IVA => Lauroyl-KDO2-lipid IV(A). Reaction R05146.
(10) Lauroyl-KDO2-lipid IV(A) => KDO2-lipid A. Reaction R05075.

## Further reactions
  3-Deoxy-D-manno-octulosonyl-lipid IV(A) + CMP-3-deoxy-D-manno-octulosonate <=> Di[3-deoxy-D-manno-octulosonyl]-lipid IV(A) + CMP (R06285, EC 2.4.99.13). Catalysed by 3-deoxy-D-manno-octulosonic-acid transferase: waaA.
